Butanoate metabolism in Propionispora vibrioides DSM 13305
Subsystem of EMBL GEMs Propionispora vibrioides DSM 13305, a genome-scale metabolic model of Propionispora vibrioides DSM 13305. It holds 3 reactions and 3 genes.
The model file names no subsystems; reactions are grouped by the subsystem or pathway that their identifiers have in BiGG, VMH, KEGG or MetaCyc, so a group may be only a fragment of its pathway.

1. 4-hydroxybutanoyl-CoA dehydratase
   4-Hydroxybutanoyl-CoA -> H2O + Vinylacetyl-CoA  (cytosol)
   Genes: WP_091749182.1

2. R R  butanediol dehydrogenase, EC 1.1.1.4
   Nicotinamide adenine dinucleotide + R R 2 3 Butanediol <-> H+ + Nicotinamide adenine dinucleotide - reduced + R Acetoin  (cytosol)
   Genes: WP_091744095.1

3. HCO3 equilibration reaction, EC 4.2.1.1
   CO2 + H2O <-> H+ + Bicarbonate  (cytosol)
   Genes: WP_091743954.1 (can also be spontaneous)